Tramadol Opioid Agonist Action Pathway (SMP0125025, PW126557)

Organism: Homo sapiens
Category: Drug Action

Summary
Tramadol is a centrally-acting opioid agonist and SNRI (serotonin/norepinephrine reuptake inhibitor) used for the management of moderate to severe pain in adults. Tramadol binds to mu opioid receptors, stimulating the exchange of GTP for GDP on the G-protein complex. As the effector system is adenylate cyclase and cAMP located at the inner surface of the plasma membrane, opioids decrease intracellular cAMP by inhibiting adenylate cyclase. Subsequently, the release of nociceptive neurotransmitters such as GABA is inhibited. Opioids close N-type voltage-operated calcium channels and open calcium-dependent inwardly rectifying potassium channels. This results in hyperpolarization and reduced neuronal excitability. O-desmethyltramadol acts at A delta and C pain fibres in the dorsal horn of the spinal cord. By decreasing neurotransmitter action there is less pain transmittance into the spinal cord. This leads to less pain perception.

Reactions among these elements
1. Adenosine triphosphate => cAMP + Pyrophosphate; catalysed by Adenylate cyclase type 2 (ADCY2), Adenylate cyclase bound to G(s) subunit alpha (ADCY2, GNAS), Adenylate Cyclase  (ADCY10), Adenylyl cyclase complex (ADCY1, ADCY2, ADCY3, ADCY5, ADCY6, ADCY7, ADCY8, ADCY9, ADCY4)
2. Adenosine triphosphate => cAMP; catalysed by Adenylate cyclase type 2 (ADCY2)

Proteins
Adenylate cyclase type 2 (ADCY2, Q08462); G protein-activated inward rectifier potassium channel 1 (KCNJ3, P48549); Substance-P receptor (TACR1, P25103); Mu-type opioid receptor (OPRM1, P35372); Guanine nucleotide-binding protein G(i) subunit alpha-1 (GNAI1, P63096); Adenylate cyclase

Genes in the diagram
GABRG2, GABBR1, CACNA1B, GNB1, GNG2

Compounds and other labels in the diagram
Activation; Adenosine triphosphate; Calcium; Dopamine; Guanosine triphosphate; Inhibition; Magnesium; Methadone; Potassium; Pyrophosphate; Sodium; Substance P; Tramadol; γ-Aminobutyric acid

References
PMID 14702039, PMID 15372022, PMID 15489334, PMID 1321501